Organism: Amaranthus hypochondriacus
Source: PlantRegMap
Method: promoter scan with the factor's binding motif, no further support

Genes with the motif in their promoter (437):
AHYPO_009362, AHYPO_005605, AHYPO_008092, AHYPO_005500, AHYPO_009043, AHYPO_010530, AHYPO_007224, AHYPO_006688, AHYPO_022561, AHYPO_013589, AHYPO_009464, AHYPO_012528, AHYPO_007911, AHYPO_016524, AHYPO_011624, AHYPO_013866, AHYPO_022046, AHYPO_017445, AHYPO_007972, AHYPO_016312, AHYPO_014462, AHYPO_001876, AHYPO_000594, AHYPO_018445, AHYPO_019023,
AHYPO_018170, AHYPO_003672, AHYPO_018019, AHYPO_007556, AHYPO_006938, AHYPO_022169, AHYPO_009374, AHYPO_017005, AHYPO_020611, AHYPO_011049, AHYPO_006182, AHYPO_008948, AHYPO_019624, AHYPO_022749, AHYPO_005312, AHYPO_006695, AHYPO_018616, AHYPO_018940, AHYPO_001428, AHYPO_010310, AHYPO_016103, AHYPO_019047, AHYPO_010174, AHYPO_014261, AHYPO_015367,
AHYPO_005985, AHYPO_001663, AHYPO_014215, AHYPO_017573, AHYPO_008063, AHYPO_021267, AHYPO_002029, AHYPO_002289, AHYPO_008554, AHYPO_000662, AHYPO_009148, AHYPO_013997, AHYPO_010992, AHYPO_022786, AHYPO_016995, AHYPO_006415, AHYPO_002276, AHYPO_010413, AHYPO_009317, AHYPO_001253, AHYPO_012856, AHYPO_008689, AHYPO_006741, AHYPO_000170, AHYPO_005959,
AHYPO_002551, AHYPO_004452, AHYPO_013276, AHYPO_015321, AHYPO_015754, AHYPO_007346, AHYPO_001371, AHYPO_005535, AHYPO_008667, AHYPO_015048, AHYPO_003342, AHYPO_021968, AHYPO_005595, AHYPO_019634, AHYPO_001288, AHYPO_007288, AHYPO_010650, AHYPO_017943, AHYPO_004895, AHYPO_015358, AHYPO_019476, AHYPO_014480, AHYPO_007342, AHYPO_018659, AHYPO_012872,
AHYPO_011097, AHYPO_016800, AHYPO_010112, AHYPO_006035, AHYPO_016113, AHYPO_018033, AHYPO_014784, AHYPO_001444, AHYPO_021452, AHYPO_014837, AHYPO_011214, AHYPO_011436, AHYPO_019051, AHYPO_001698, AHYPO_015529, AHYPO_001579, AHYPO_020908, AHYPO_017780, AHYPO_003637, AHYPO_001702, AHYPO_013211, AHYPO_018031, AHYPO_014792, AHYPO_020369, AHYPO_007380,
AHYPO_004576, AHYPO_006394, AHYPO_020315, AHYPO_008735, AHYPO_003309, AHYPO_016300, AHYPO_006117, AHYPO_003528, AHYPO_020290, AHYPO_005528, AHYPO_010494, AHYPO_008064, AHYPO_003847, AHYPO_015489, AHYPO_016047, AHYPO_012474, AHYPO_018274, AHYPO_019967, AHYPO_008342, AHYPO_010069, AHYPO_001076, AHYPO_000459, AHYPO_014185, AHYPO_004524, AHYPO_014786,
AHYPO_018211, AHYPO_011869, AHYPO_009414, AHYPO_001287, AHYPO_005141, AHYPO_008021, AHYPO_020014, AHYPO_022230, AHYPO_004480, AHYPO_008522, AHYPO_020093, AHYPO_003259, AHYPO_003590, AHYPO_007156, AHYPO_012045, AHYPO_016249, AHYPO_011060, AHYPO_005009, AHYPO_004389, AHYPO_016848, AHYPO_012345, AHYPO_015541, AHYPO_019034, AHYPO_003333, AHYPO_015823,
AHYPO_006024, AHYPO_008659, AHYPO_015937, AHYPO_003300, AHYPO_000055, AHYPO_019551, AHYPO_001597, AHYPO_002512, AHYPO_020577, AHYPO_008051, AHYPO_012398, AHYPO_011207, AHYPO_007315, AHYPO_003691, AHYPO_005185, AHYPO_009650, AHYPO_009238, AHYPO_021627, AHYPO_018407, AHYPO_018090, AHYPO_016216, AHYPO_006072, AHYPO_015259, AHYPO_011875, AHYPO_021555,
AHYPO_005620, AHYPO_012515, AHYPO_014789, AHYPO_008739, AHYPO_020517, AHYPO_003424, AHYPO_007938, AHYPO_003450, AHYPO_020624, AHYPO_002558, AHYPO_006561, AHYPO_019382, AHYPO_005761, AHYPO_003263, AHYPO_015267, AHYPO_022609, AHYPO_010279, AHYPO_022229, AHYPO_016653, AHYPO_017735, AHYPO_010894, AHYPO_017402, AHYPO_018681, AHYPO_003545, AHYPO_001103,
AHYPO_002508, AHYPO_001290, AHYPO_010476, AHYPO_022158, AHYPO_009264, AHYPO_004106, AHYPO_010812, AHYPO_014777, AHYPO_001794, AHYPO_004994, AHYPO_010546, AHYPO_007824, AHYPO_010063, AHYPO_006418, AHYPO_003121, AHYPO_022873, AHYPO_020645, AHYPO_007668, AHYPO_009119, AHYPO_004423, AHYPO_013398, AHYPO_018650, AHYPO_005347, AHYPO_008387, AHYPO_013971,
AHYPO_008336, AHYPO_000177, AHYPO_002470, AHYPO_002741, AHYPO_019077, AHYPO_018386, AHYPO_004037, AHYPO_008395, AHYPO_011798, AHYPO_011438, AHYPO_012484, AHYPO_016299, AHYPO_004109, AHYPO_019669, AHYPO_008728, AHYPO_000411, AHYPO_005131, AHYPO_001365, AHYPO_002591, AHYPO_018348, AHYPO_009722, AHYPO_020409, AHYPO_007243, AHYPO_002541, AHYPO_018626,
AHYPO_008694, AHYPO_000917, AHYPO_004086, AHYPO_012761, AHYPO_004317, AHYPO_016348, AHYPO_002766, AHYPO_016513, AHYPO_022106, AHYPO_016131, AHYPO_016091, AHYPO_005520, AHYPO_003092, AHYPO_009407, AHYPO_002200, AHYPO_002611, AHYPO_009143, AHYPO_019142, AHYPO_006067, AHYPO_012880, AHYPO_007859, AHYPO_012685, AHYPO_021829, AHYPO_015889, AHYPO_000477,
AHYPO_006880, AHYPO_008632, AHYPO_016132, AHYPO_009628, AHYPO_007580, AHYPO_003889, AHYPO_001740, AHYPO_010759, AHYPO_014671, AHYPO_003588, AHYPO_009762, AHYPO_013784, AHYPO_017671, AHYPO_003552, AHYPO_014219, AHYPO_006704, AHYPO_001814, AHYPO_004063, AHYPO_021132, AHYPO_007064, AHYPO_016174, AHYPO_017248, AHYPO_013984, AHYPO_006104, AHYPO_008973,
AHYPO_004492, AHYPO_011026, AHYPO_012529, AHYPO_008332, AHYPO_015447, AHYPO_010944, AHYPO_005732, AHYPO_017593, AHYPO_015930, AHYPO_020822, AHYPO_006442, AHYPO_022704, AHYPO_021220, AHYPO_022073, AHYPO_015112, AHYPO_019082, AHYPO_012447, AHYPO_004356, AHYPO_018965, AHYPO_011146, AHYPO_003537, AHYPO_022018, AHYPO_010197, AHYPO_010821, AHYPO_012200,
AHYPO_011463, AHYPO_015621, AHYPO_009564, AHYPO_022843, AHYPO_018444, AHYPO_016479, AHYPO_007700, AHYPO_003564, AHYPO_010514, AHYPO_022130, AHYPO_001112, AHYPO_003946, AHYPO_000356, AHYPO_020224, AHYPO_018635, AHYPO_013352, AHYPO_012072, AHYPO_007294, AHYPO_017936, AHYPO_003995, AHYPO_003895, AHYPO_013735, AHYPO_011136, AHYPO_015752, AHYPO_017409,
AHYPO_009947, AHYPO_010452, AHYPO_008639, AHYPO_020119, AHYPO_010444, AHYPO_017751, AHYPO_001919, AHYPO_009172, AHYPO_022448, AHYPO_008977, AHYPO_002402, AHYPO_013351, AHYPO_015927, AHYPO_017088, AHYPO_016120, AHYPO_001048, AHYPO_008796, AHYPO_005238, AHYPO_001893, AHYPO_017117, AHYPO_010942, AHYPO_000123, AHYPO_003131, AHYPO_004539, AHYPO_008037,
AHYPO_005664, AHYPO_009275, AHYPO_004627, AHYPO_007093, AHYPO_006687, AHYPO_018802, AHYPO_018030, AHYPO_002574, AHYPO_008600, AHYPO_001216, AHYPO_020774, AHYPO_008899, AHYPO_012584, AHYPO_017302, AHYPO_009901, AHYPO_018647, AHYPO_015035, AHYPO_009759, AHYPO_006122, AHYPO_018593, AHYPO_010594, AHYPO_010118, AHYPO_012333, AHYPO_007558, AHYPO_005667,
AHYPO_003991, AHYPO_019092, AHYPO_003579, AHYPO_003319, AHYPO_009228, AHYPO_018002, AHYPO_006989, AHYPO_003130, AHYPO_001799, AHYPO_007619, AHYPO_004748, AHYPO_002767

Regulon: AHYPO_021406 targets
